# Chloroalkane and chloroalkene degradation - Edaphobacter albus
KEGG pathway edg00625
Organism: Edaphobacter albus (Prokaryotes > Bacteria > Acidobacteriota > Edaphobacter)
Derived from the reference map by orthology, which does not show that the pathway is active here.
Class: Metabolism > Xenobiotics biodegradation and metabolism

Reactions
  2-Chloroethanol => Chloroacetaldehyde. 2-Chloroethanol + 2 Ferricytochrome c <=> Chloroacetaldehyde + 2 Ferrocytochrome c + 2 H+ (R05285, EC 1.1.2.8). Catalysed by alcohol dehydrogenase (cytochrome c): H7846_13420, H7846_17140, H7846_17640.
  trans-3-Chloro-2-propene-1-ol => trans-3-Chloroallyl aldehyde. trans-3-Chloro-2-propene-1-ol + NAD+ <=> trans-3-Chloroallyl aldehyde + NADH + H+ (R05233, EC 1.1.1.1). Catalysed by alcohol dehydrogenase, propanol-preferring: H7846_17820.
  cis-3-Chloro-2-propene-1-ol => cis-3-Chloroallyl aldehyde. cis-3-Chloro-2-propene-1-ol + NAD+ <=> cis-3-Chloroallyl aldehyde + NADH + H+ (R05234, EC 1.1.1.1). Catalysed by alcohol dehydrogenase, propanol-preferring: H7846_17820.
